Organism: Arabidopsis thaliana
Source: MapMan bin assignment (MapMan store resource 532)

Genes assigned to this bin (2):
- AT2G20650 (RING/U-box superfamily protein)
- AT4G28370 (RING/U-box superfamily protein)

MapMan bin: Protein homeostasis > ubiquitin-proteasome system > ubiquitin-fold protein conjugation > ubiquitin conjugation (ubiquitylation) > ubiquitin-ligase E3 activities > RING-domain E3 ligase activities > E3 ubiquitin ligase (FLY)
Identifier: 19.2.2.1.4.3.8
Parent bin: Protein homeostasis > ubiquitin-proteasome system > ubiquitin-fold protein conjugation > ubiquitin conjugation (ubiquitylation) > ubiquitin-ligase E3 activities > RING-domain E3 ligase activities
